Protein modification > phosphorylation > TKL protein kinase superfamily > RLCK-VII receptor-like protein kinase families
Chenopodium quinoa, MapMan bin assignment (PLAZA 5.0)

Identifier: 18.4.1.37
Parent bin: Protein modification > phosphorylation > TKL protein kinase superfamily
Child terms with annotated genes: Protein modification > phosphorylation > TKL protein kinase superfamily > RLCK-VII receptor-like protein kinase families > receptor-like protein kinase (RLCK-VIIa) (62)

Protein modification > phosphorylation > TKL protein kinase superfamily > RLCK-VII receptor-like protein kinase families > receptor-like protein kinase (RLCK-VIIa) (62):
AUR62000661, AUR62005293, AUR62005741, AUR62008900, AUR62009890, AUR62011171, AUR62012093, AUR62012677, AUR62015709, AUR62021979, AUR62028819, AUR62028878, AUR62031807, AUR62031809, AUR62035120, AUR62035121, AUR62035124, AUR62040818, AUR62041620, AUR62043966, LOC110682961, LOC110683086, LOC110683774, LOC110684052, LOC110684054,
LOC110684196, LOC110684384, LOC110684672, LOC110688083, LOC110688084, LOC110688413, LOC110688414, LOC110690761, LOC110692779, LOC110694667, LOC110694683, LOC110698010, LOC110706068, LOC110706229, LOC110706230, LOC110710270, LOC110711532, LOC110712957, LOC110713819, LOC110715297, LOC110720473, LOC110720996, LOC110721568, LOC110724915, LOC110725022,
LOC110725600, LOC110728115, LOC110730266, LOC110732004, LOC110732445, LOC110732708, LOC110733847, LOC110734201, LOC110734203, LOC110735289, LOC110738028, LOC110738196
